# RNA processing > organelle machinery > RNA modification > C-to-U RNA editing > PPR-type RNA editing factor activities > RNA editing factor (MEF35)

Organism: Sorghum bicolor
Source: MapMan bin assignment (PLAZA 5.0)

Genes assigned to this bin (1):
- LOC8058461 (pentatricopeptide repeat-containing protein At4g14050, mitochondrial)

Identifier: 16.11.3.3.4.25
Parent bin: RNA processing > organelle machinery > RNA modification > C-to-U RNA editing > PPR-type RNA editing factor activities
